One subsystem of EMBL GEMs Flavobacterium sinopsychrotolerans CGMCC 1 8704, a genome-scale metabolic model of Flavobacterium sinopsychrotolerans CGMCC 1 8704: 19 reactions and 15 genes.
The model file names no subsystems; reactions are grouped by the subsystem or pathway that their identifiers have in BiGG, VMH, KEGG or MetaCyc, so a group may be only a fragment of its pathway.

reaction | equation | compartment | EC | gene rule | PMID
3-hydroxyisobutyryl-CoA hydrolase | H2O + (S)-3-Hydroxyisobutyryl-CoA → CoA + H+ + 3-Hydroxy-2-methylpropanoate | cytosol | 3.1.2.4 | - | -
Acetolactate synthase | H+ + 2 Pyruvate → (S)-2-Acetolactate + CO2 | cytosol | 2.2.1.6 | WP_091169819.1 and WP_091169821.1 | -
Ketol-acid reductoisomerase (2,3-dihydroxy-3-methylbutanoate) | (R)-2,3-Dihydroxy-3-methylbutanoate + NADP+ ⇌ (S)-2-Acetolactate + H+ + NADPH | cytosol | 1.1.1.86 | WP_091169815.1 | -
Acyl CoA dehydrogenase  isobutyryl CoA | O2 + 2 Isobutyryl-CoA → 2 H2O + 2 2-Methylprop-2-enoyl-CoA | cytosol | 1.3.99.2 | WP_091164795.1 or WP_091166645.1 | -
Dihydroxy-acid dehydratase (2,3-dihydroxy-3-methylbutanoate) | (R)-2,3-Dihydroxy-3-methylbutanoate → 3-Methyl-2-oxobutanoate + H2O | cytosol | 4.2.1.9 | WP_091169826.1 | -
2-isopropylmalate synthase | 3-Methyl-2-oxobutanoate + Acetyl-CoA + H2O → 3-Carboxy-3-hydroxy-4-methylpentanoate + CoA + H+ | cytosol | 2.3.3.13 | WP_091170178.1 or WP_091172792.1 | -
2-isopropylmalate hydratase | 2-Isopropylmaleate + H2O ⇌ 3-Carboxy-3-hydroxy-4-methylpentanoate | cytosol | 4.2.1.33 | WP_091172800.1 or (WP_091172796.1 and WP_091172800.1) | -
Valine dehydrogenase | H2O + NAD+ + L-Valine ⇌ 3-Methyl-2-oxobutanoate + H+ + NADH + Ammonium | cytosol | 1.4.1.23, 1.4.1.9 | WP_091166598.1 | -
Valine transaminase | 2-Oxoglutarate + L-Valine ⇌ 3-Methyl-2-oxobutanoate + L-Glutamate | cytosol | 2.6.1.6 | WP_091166621.1 or WP_091171631.1 | -
Isoleucine transaminase | 2-Oxoglutarate + L-Isoleucine ⇌ (S)-3-Methyl-2-oxopentanoate + L-Glutamate | cytosol | 2.6.1.42 | WP_091166621.1 or WP_091171631.1 | -
Leucine transaminase | 2-Oxoglutarate + L-Leucine ⇌ 4-Methyl-2-oxopentanoate + L-Glutamate | cytosol | 2.6.1.67 | WP_091166621.1 or WP_091171631.1 | -
L leucine dehydrogenase | H2O + L-Leucine + NAD+ ⇌ 4-Methyl-2-oxopentanoate + H+ + NADH + Ammonium | cytosol | 1.4.1.9 | WP_091166598.1 | -
3-isopropylmalate dehydrogenase | 3-Carboxy-2-hydroxy-4-methylpentanoate + NAD+ → 3-Carboxy-4-methyl-2-oxopentanoate + H+ + NADH | cytosol | 1.1.1.85 | WP_091172789.1 | -
2-Oxo-4-methyl-3-carboxypentanoate decarboxylation | 3-Carboxy-4-methyl-2-oxopentanoate + H+ → 4-Methyl-2-oxopentanoate + CO2 | cytosol | 1.1.1.85 | none (spontaneous) | -
3-isopropylmalate dehydratase | 3-Carboxy-2-hydroxy-4-methylpentanoate ⇌ 2-Isopropylmaleate + H2O | cytosol | 4.2.1.33 | WP_091172800.1 or (WP_091172796.1 and WP_091172800.1) | -
L-threonine deaminase | L-Threonine → 2-Oxobutanoate + Ammonium | cytosol | 4.3.1.19 | WP_091171175.1 | -
2-aceto-2-hydroxybutanoate synthase | 2-Oxobutanoate + H+ + Pyruvate → (S)-2-Aceto-2-hydroxybutanoate + CO2 | cytosol | 2.2.1.6 | WP_091169819.1 and WP_091169821.1 | -
Ketol-acid reductoisomerase (2-Acetolactate) | (S)-2-Aceto-2-hydroxybutanoate + H+ + NADPH ⇌ (R)-2,3-Dihydroxy-3-methylpentanoate + NADP+ | cytosol | 1.1.1.86 | WP_091169815.1 | -
Dihydroxy-acid dehydratase (2,3-dihydroxy-3-methylpentanoate) | (R)-2,3-Dihydroxy-3-methylpentanoate → (S)-3-Methyl-2-oxopentanoate + H2O | cytosol | 4.2.1.9 | WP_091169826.1 | -

Genes: WP_091169819.1, WP_091169821.1, WP_091164795.1, WP_091166645.1, WP_091169826.1, WP_091166621.1, WP_091171631.1, WP_091172789.1, WP_091172800.1, WP_091172796.1, WP_091170178.1, WP_091172792.1, WP_091169815.1, WP_091166598.1, WP_091171175.1

Subsystem: Valine, leucine, and isoleucine metabolism